3-deoxy-D-manno-octulosonate biosynthesis in Thiosulfatimonas sediminis

Class: Carbohydrate biosynthesis. Proteins placed by automatic annotation (unreviewed entries).

Sub-pathway: 3-deoxy-D-manno-octulosonate from D-ribulose 5-phosphate
Step 2 of 3: 3-deoxy-8-phosphooctulonate synthase (EC 2.5.1.55). Genes: kdsA (THMIRHAS_12930, A0A6F8PVC1)
  D-arabinose 5-phosphate + phosphoenolpyruvate + H2O = 3-deoxy-alpha-D-manno-2-octulosonate-8-phosphate + phosphate [RHEA:14053]
